Organism: Chlamydomonas reinhardtii
Source: MapMan bin assignment (MapMan 3, JGI v5.5)

Genes assigned to this bin (1):
- CHLRE_06g270500v5 (uncharacterized protein)

MapMan bin: "misc > gluco-, galacto- and mannosidases > endoglucanase;misc > gluco-, galacto- and mannosidases"
Parent bin: "misc > gluco-, galacto- and mannosidases > endoglucanase;misc
